L-lysine biosynthesis via DAP pathway in Polaribacter aquimarinus

Class: Amino-acid biosynthesis. Proteins placed by automatic annotation (unreviewed entries).

Sub-pathway: (S)-tetrahydrodipicolinate from L-aspartate
Step 1 of 4: aspartate kinase (EC 2.7.2.4). Genes: DIS07_11735 (A0A2U2J8E3)
  L-aspartate + ATP = 4-phospho-L-aspartate + ADP [RHEA:23776]
Step 1 of 4: aspartate kinase (EC 2.7.2.4); homoserine dehydrogenase (EC 1.1.1.3). Genes: DIS07_11205 (A0A2U2J878), DIS07_12095 (A0A2U2J8L3)
  L-aspartate + ATP = 4-phospho-L-aspartate + ADP [RHEA:23776]
  L-homoserine + NAD(+) = L-aspartate 4-semialdehyde + NADH + H(+) [RHEA:15757]
  L-homoserine + NADP(+) = L-aspartate 4-semialdehyde + NADPH + H(+) [RHEA:15761]
Step 2 of 4: aspartate-semialdehyde dehydrogenase (EC 1.2.1.11). Genes: asd (DIS07_04230, A0A2U2JBE5)
  L-aspartate 4-semialdehyde + phosphate + NADP(+) = 4-phospho-L-aspartate + NADPH + H(+) [RHEA:24284]
Step 3 of 4: 4-hydroxy-tetrahydrodipicolinate synthase (EC 4.3.3.7). Genes: dapA (DIS07_07915, A0A2U2JA14)
  L-aspartate 4-semialdehyde + pyruvate = (2S,4S)-4-hydroxy-2,3,4,5-tetrahydrodipicolinate + H2O + H(+) [RHEA:34171]
Step 4 of 4: 4-hydroxy-tetrahydrodipicolinate reductase (EC 1.17.1.8). Genes: dapB (DIS07_00415, A0A2U2JDB2)
  (S)-2,3,4,5-tetrahydrodipicolinate + NADP(+) + H2O = (2S,4S)-4-hydroxy-2,3,4,5-tetrahydrodipicolinate + NADPH + H(+) [RHEA:35331]
  (S)-2,3,4,5-tetrahydrodipicolinate + NAD(+) + H2O = (2S,4S)-4-hydroxy-2,3,4,5-tetrahydrodipicolinate + NADH + H(+) [RHEA:35323]

Sub-pathway: DL-2,6-diaminopimelate from LL-2,6-diaminopimelate
Step 1 of 1: diaminopimelate epimerase (EC 5.1.1.7). Genes: dapF (DIS07_00050, A0A2U2JD30)
  (2S,6S)-2,6-diaminopimelate = meso-2,6-diaminopimelate [RHEA:15393]

Sub-pathway: L-lysine from DL-2,6-diaminopimelate
Step 1 of 1: diaminopimelate decarboxylase (EC 4.1.1.20). Genes: lysA (DIS07_07630, A0A2U2JAZ1)
  meso-2,6-diaminopimelate + H(+) = L-lysine + CO2 [RHEA:15101]
